7-cyano-7-deazaguanine biosynthesis in Photobacterium damselae subsp. damselae CIP 102761

Class: Purine metabolism. Proteins placed by automatic annotation (unreviewed entries).

Member: 6-carboxytetrahydropterin synthase (EC 4.1.2.50). Genes: VDA_001004 (D0Z3K3)
  7,8-dihydroneopterin 3'-triphosphate + H2O = 6-carboxy-5,6,7,8-tetrahydropterin + triphosphate + acetaldehyde + 2 H(+) [RHEA:27966]
Member: 7-carboxy-7-deazaguanine synthase (EC 4.3.99.3). Genes: queE (VDA_002307, D0YYE4)
  6-carboxy-5,6,7,8-tetrahydropterin + H(+) = 7-carboxy-7-carbaguanine + NH4(+) [RHEA:27974]
Member: 7-cyano-7-deazaguanine synthase (EC 6.3.4.20). Genes: queC (VDA_002559, D0YZ46)
  7-carboxy-7-carbaguanine + NH4(+) + 2 ATP = 7-cyano-7-carbaguanine + 2 AMP + 2 diphosphate + 2 H(+) [RHEA:27982]
